FAD biosynthesis in Phocaeicola coprocola

Class: Cofactor biosynthesis. Proteins placed by automatic annotation (unreviewed entries).

Sub-pathway: FAD from FMN
Step 1 of 1: FAD synthase (EC 2.7.7.2); riboflavin kinase (EC 2.7.1.26). Genes: DWY20_01285 (A0A412GYE2)
  FMN + ATP + H(+) = FAD + diphosphate [RHEA:17237]
  riboflavin + ATP = FMN + ADP + H(+) [RHEA:14357]
